Organism: Phytophthora fragariae. Proteins placed by automatic annotation (unreviewed entries).

Member: glycine hydroxymethyltransferase (EC 2.1.2.1). Genes: PF005_g6865 (A0A6A3LH18), PF005_g15621 (A0A6A3SPZ2)
  (6R)-5,10-methylene-5,6,7,8-tetrahydrofolate + glycine + H2O = (6S)-5,6,7,8-tetrahydrofolate + L-serine [RHEA:15481]
Member: formate--tetrahydrofolate ligase (EC 6.3.4.3). Genes: PF005_g10119 (A0A6A3SFP0)
  (6S)-5,6,7,8-tetrahydrofolate + formate + ATP = (6R)-10-formyltetrahydrofolate + ADP + phosphate [RHEA:20221]
Other members. Genes: PF005_g13515 (A0A6A3U4P1), PF005_g15434 (A0A6A3XCI0), PF005_g11329 (A0A6A4DL13)

Pathway: tetrahydrofolate interconversion (one-carbon metabolism) in Phytophthora fragariae.
